# Pantothenate and CoA biosynthesis - Apodemus sylvaticus (European woodmouse)
KEGG pathway asyl00770
Organism: Apodemus sylvaticus (European woodmouse) (Eukaryotes > Animals > Mammals > Rodents)
Genes are placed on KEGG's reference pathway by orthology. The organism may not use every step.
Class: Metabolism > Metabolism of cofactors and vitamins

## Coenzyme A biosynthesis, pantothenate => CoA (module M00120, complete in this genome)
1. Pantothenate => D-4'-Phosphopantothenate. ATP + Pantothenate <=> ADP + D-4'-Phosphopantothenate (R03018, EC 2.7.1.33). Catalysed by type II pantothenate kinase: Pank2 (127685945), Pank1 (127688102), Pank3 (127693754).
2. D-4'-Phosphopantothenate => (R)-4'-Phosphopantothenoyl-L-cysteine. ATP + D-4'-Phosphopantothenate + L-Cysteine <=> AMP + Diphosphate + (R)-4'-Phosphopantothenoyl-L-cysteine (R04230, EC 6.3.2.51). Catalysed by phosphopantothenate---cysteine ligase (ATP): Ppcs (127681195).
3. (R)-4'-Phosphopantothenoyl-L-cysteine => Pantetheine 4'-phosphate. (R)-4'-Phosphopantothenoyl-L-cysteine <=> Pantetheine 4'-phosphate + CO2 (R03269, EC 4.1.1.36). Catalysed by phosphopantothenoylcysteine decarboxylase: Ppcdc (127689012).
4. Pantetheine 4'-phosphate <=> Dephospho-CoA. ATP + Pantetheine 4'-phosphate <=> Diphosphate + Dephospho-CoA (R03035, EC 2.7.7.3). Catalysed by phosphopantetheine adenylyltransferase / dephospho-CoA kinase: Coasy (127694246).
5. Dephospho-CoA => CoA. ATP + Dephospho-CoA <=> ADP + CoA (R00130, EC 2.7.1.24). Catalysed by phosphopantetheine adenylyltransferase / dephospho-CoA kinase: Coasy.

## Pyrimidine degradation, uracil => beta-alanine, thymine => 3-aminoisobutanoate (module M00046, complete in this genome)
1. Uracil <=> 5,6-Dihydrouracil. 5,6-Dihydrouracil + NADP+ <=> Uracil + NADPH + H+ (R00978, EC 1.3.1.2). Catalysed by dihydropyrimidine dehydrogenase (NADP+): Dpyd (127682746).
2. 5,6-Dihydrouracil => 3-Ureidopropionate. 5,6-Dihydrouracil + H2O <=> 3-Ureidopropionate (R02269, EC 3.5.2.2). Catalysed by dihydropyrimidinase: Dpys (127667727).
3. 3-Ureidopropionate => beta-Alanine. 3-Ureidopropionate + H2O <=> beta-Alanine + CO2 + Ammonia (R00905, EC 3.5.1.6). Catalysed by beta-ureidopropionase: Upb1 (127670129), 127689805.
4. New starting compound: Thymine => (R)-5,6-Dihydrothymine. (R)-5,6-Dihydrothymine + NADP+ <=> Thymine + NADPH + H+ (R01415, EC 1.3.1.2). Catalysed by dihydropyrimidine dehydrogenase (NADP+): Dpyd.
5. (R)-5,6-Dihydrothymine => (R)-3-Ureidoisobutyrate. (R)-5,6-Dihydrothymine + H2O <=> (R)-3-Ureidoisobutyrate (R03055, EC 3.5.2.2). Catalysed by dihydropyrimidinase: Dpys.
6. (R)-3-Ureidoisobutyrate => (R)-3-Amino-2-methylpropanoate. (R)-3-Ureidoisobutyrate + H2O <=> (R)-3-Amino-2-methylpropanoate + CO2 + Ammonia (R04666, EC 3.5.1.6). Catalysed by beta-ureidopropionase: Upb1, 127689805.

## Further reactions
  L-Valine <=> 3-Methyl-2-oxobutanoic acid. L-Valine + 2-Oxoglutarate <=> 3-Methyl-2-oxobutanoic acid + L-Glutamate (R01214, EC 2.6.1.42). Catalysed by branched-chain amino acid aminotransferase: 127669144.
  3-Aminopropanal => beta-Alanine. 3-Aminopropanal + NAD+ + H2O <=> beta-Alanine + NADH + H+ (R00904, EC 1.2.1.3). Catalysed by aldehyde dehydrogenase (NAD+): Aldh2 (127672736), Aldh1b1 (127680752), Aldh3a2 (127694236).
  Pantetheine 4'-phosphate <=> Dephospho-CoA. Dephospho-CoA + H2O <=> Pantetheine 4'-phosphate + AMP (R03036, EC 3.6.1.9). Catalysed by ectonucleotide pyrophosphatase/phosphodiesterase family member 1/3: Enpp3 (127673879), Enpp1 (127673984).
  CoA + Apo-[acyl-carrier protein] => Acyl-carrier protein + Adenosine 3',5'-bisphosphate. CoA + Apo-[acyl-carrier protein] <=> Adenosine 3',5'-bisphosphate + Acyl-carrier protein (R01625, EC 2.7.8.-). Catalysed by 4'-phosphopantetheinyl transferase: Aasdhppt (127689470).
  Pantetheine => Pantetheine 4'-phosphate. ATP + Pantetheine <=> ADP + Pantetheine 4'-phosphate (R02971, EC 2.7.1.33). Catalysed by type II pantothenate kinase: Pank2, Pank1, Pank3.
  Pantetheine => Pantothenate. Pantetheine + H2O <=> Pantothenate + Cysteamine (R02973, EC 3.5.1.92). Catalysed by pantetheine hydrolase: Vnn1 (127673625), 127673651.
  N-((R)-Pantothenoyl)-L-cysteine => (R)-4'-Phosphopantothenoyl-L-cysteine. ATP + N-((R)-Pantothenoyl)-L-cysteine <=> ADP + (R)-4'-Phosphopantothenoyl-L-cysteine (R04391, EC 2.7.1.33). Catalysed by type II pantothenate kinase: Pank2, Pank1, Pank3.

## Modules complete in this genome
  Pyrimidine degradation, uracil => beta-alanine, thymine => 3-aminoisobutanoate (M00046)
  Coenzyme A biosynthesis, pantothenate => CoA (M00120)
